One subsystem of Gut microbiome atlas model msp_0579, a genome-scale metabolic model of unclassified Lachnospiraceae (metagenomic species pangenome msp_0579): 8 reactions.
The model file names no subsystems; reactions are grouped by the subsystem or pathway that their identifiers have in BiGG, VMH, KEGG or MetaCyc, so a group may be only a fragment of its pathway.

reaction | equation | compartment | EC | gene rule | PMID
butyraldehyde:NAD+ oxidoreductase (CoA-acetylating) | NAD + CoA + Butanal -> NADH + H+ + Butyryl-CoA | cytosol | 1.2.1.10, 1.2.1.57 | - | -
4-Hydroxybutanoate:NAD+ oxidoreductase | NADH + H+ + 4-Oxobutanoate -> NAD + 4-Hydroxybutanoate | cytosol | 1.1.1.61 | - | -
acetyl-CoA: 4-hydroxybutanoate CoA transferase | Acetyl-CoA + 4-Hydroxybutanoate <-> Acetate + 4-Hydroxybutyryl-CoA | cytosol | 2.8.3.- | - | -
4-hydroxybutyryl-CoA dehydratase | 4-Hydroxybutyryl-CoA <-> H2O + 3-Butenoyl-CoA | cytosol | 4.2.1.120 | - | -
Vinylacetyl-CoA delta3-delta2-isomerase | 3-Butenoyl-CoA <-> Crotonyl-CoA | cytosol | 5.3.3.3 | - | -
Acetoin:NAD+ oxidoreductase | NADH + H+ + DTYL -> NAD + ACTN | cytosol | 1.1.1.5, 1.1.1.4 | - | -
(S,S)-Butane-2,3-diol:NAD+ oxidoreductase | NADH + H+ + ACTN -> NAD + (S,S)-2,3-Butanediol | cytosol | 1.1.1.76 | - | -
3-Butyn-1-al:NAD+ oxidoreductase | H2O + NAD + 3-Butyn-1-al -> NADH + 2 H+ + 3-Butynoate | cytosol | 1.2.1.3 | - | -

Subsystem: Butanoate metabolism